Glycogen biosynthesis in Corynebacterium heidelbergense

Class: Glycan biosynthesis. Proteins placed by automatic annotation (unreviewed entries).

Member: glucose-1-phosphate adenylyltransferase (EC 2.7.7.27). Genes: glgC (DLJ54_04540, A0A364V6B0)
  alpha-D-glucose 1-phosphate + ATP + H(+) = ADP-alpha-D-glucose + diphosphate [RHEA:12120]
Other members. Genes: glgB (DLJ54_02860, A0A364V7B8)
